Organism: Elaeis guineensis
Source: MapMan bin assignment (PLAZA 5.0)

Genes assigned to this bin (2):
- p5.00_sc00038_p0015
- p5.00_sc00931_p0002

MapMan bin: Protein homeostasis > ubiquitin-proteasome system > ubiquitin-fold protein conjugation > ubiquitin conjugation (ubiquitylation) > ubiquitin-ligase E3 activities > RING-domain E3 ligase activities > E3 ubiquitin ligase (FLY)
Identifier: 19.2.2.1.4.3.8
Parent bin: Protein homeostasis > ubiquitin-proteasome system > ubiquitin-fold protein conjugation > ubiquitin conjugation (ubiquitylation) > ubiquitin-ligase E3 activities > RING-domain E3 ligase activities
